Glutamine biosynthesis in Pseudobdellovibrio exovorus JSS

Genome GCF_000348725.1 (Bdellovibrionota); 2 of 6 orthologous groups present.

- GdhA, Glutamate dehydrogenase (COG0334; EC 1.4.1.2;EC 1.4.1.4): A11Q_RS03385 (WP_015469385.1, 430 aa), A11Q_RS06615 (WP_015470021.1, 371 aa)
  L-glutamate + NAD(+) + H2O = 2-oxoglutarate + NH4(+) + NADH + H(+); L-glutamate + NADP(+) + H2O = 2-oxoglutarate + NH4(+) + NADPH + H(+)
- GltB2, Glutamate synthase domain 2 (COG0069; EC 1.4.1.13): A11Q_RS12050 (WP_015471101.1, 499 aa)
  2 L-glutamate + NADP(+) = L-glutamine + 2-oxoglutarate + NADPH + H(+)
Not found in this genome: GlnA (COG0174), GltB1 (COG0067), GltB3 (COG0070), GltD (COG0493)
